Cell wall organisation > pectin > rhamnogalacturonan II > biosynthesis > 2-keto-3-deoxymanno-octulosonic acid (KDO) biosynthesis > KDO-8-phosphate synthase
Brassica rapa, MapMan bin assignment (PLAZA 5.0)

Identifier: 21.3.3.1.2.2
Parent bin: Cell wall organisation > pectin > rhamnogalacturonan II > biosynthesis > 2-keto-3-deoxymanno-octulosonic acid (KDO) biosynthesis

Genes assigned to this bin (2):
- BraA02t07287Z
- BraA07t30356Z
